Pathway: Inositol phosphate metabolism - Rhodococcoides fascians D188
KEGG pathway rfa00562
Organism: Rhodococcoides fascians D188 (Prokaryotes > Bacteria > Actinomycetota > Rhodococcoides)
Derived from the reference map by orthology, which does not show that the pathway is active here.
Class: Metabolism > Carbohydrate metabolism

[Reactions]
- 1D-myo-Inositol 3-phosphate => myo-Inositol. 1D-myo-Inositol 3-phosphate + H2O <=> myo-Inositol + Orthophosphate (R01187, EC 3.1.3.25). Catalysed by myo-inositol-1(or 4)-monophosphatase: impA (A3L23_04014), suhB (A3L23_04477).
- Inositol 1-phosphate => myo-Inositol. Inositol 1-phosphate + H2O <=> myo-Inositol + Orthophosphate (R01185, EC 3.1.3.25). Catalysed by myo-inositol-1(or 4)-monophosphatase: impA, suhB.
- 3-Oxopropanoate => Acetyl-CoA. 3-Oxopropanoate + CoA + NAD+ <=> Acetyl-CoA + CO2 + NADH + H+ (R00705, EC 1.2.1.18, 1.2.1.27). Catalysed by malonate-semialdehyde dehydrogenase (acetylating) / methylmalonate-semialdehyde dehydrogenase: bauC_1 (A3L23_03253), bauC_2 (A3L23_03854).
- 3-Oxopropanoate => Acetyl-CoA. 3-Oxopropanoate + CoA + NADP+ <=> Acetyl-CoA + CO2 + NADPH + H+ (R00706, EC 1.2.1.18). Catalysed by malonate-semialdehyde dehydrogenase (acetylating) / methylmalonate-semialdehyde dehydrogenase: bauC_1, bauC_2.
- Glycerone phosphate => D-Glyceraldehyde 3-phosphate. D-Glyceraldehyde 3-phosphate <=> Glycerone phosphate (R01015, EC 5.3.1.1). Catalysed by triosephosphate isomerase (TIM): tpiA (A3L23_04349).
- 1D-myo-Inositol 3-phosphate => 1-Phosphatidyl-1D-myo-inositol 3-phosphate. 1D-myo-Inositol 3-phosphate + CDP-diacylglycerol <=> 1-Phosphatidyl-1D-myo-inositol 3-phosphate + CMP (R13328, EC 2.7.8.-). Catalysed by phosphatidylinositol phosphate synthase: pgsA (A3L23_04423).
- myo-Inositol 4-phosphate => myo-Inositol. myo-Inositol 4-phosphate + H2O <=> myo-Inositol + Orthophosphate (R01186, EC 3.1.3.25). Catalysed by myo-inositol-1(or 4)-monophosphatase: impA, suhB.
- D-Glucose 6-phosphate <=> 1D-myo-Inositol 3-phosphate (R07324, EC 5.5.1.4). Catalysed by myo-inositol-1-phosphate synthase: ino1 (A3L23_01758).

[Compounds on the reference map, across all species]
Acetyl-CoA; D-Glucose 6-phosphate; Glycerone phosphate; D-Glyceraldehyde 3-phosphate; myo-Inositol; D-Glucuronate; 3-Oxopropanoate; D-Tagaturonate; 1,2-Diacyl-sn-glycerol; 2,4,6/3,5-Pentahydroxycyclohexanone; Inositol 1-phosphate; 1-Phosphatidyl-D-myo-inositol; Phytic acid; 1D-myo-Inositol 1,4-bisphosphate; 1D-myo-Inositol 1,3,4-trisphosphate; D-myo-Inositol 1,4,5-trisphosphate; 1D-myo-Inositol 1,3,4,5-tetrakisphosphate; 1-Phosphatidyl-1D-myo-inositol 4-phosphate; 1D-myo-Inositol 1,3,4,5,6-pentakisphosphate; myo-Inositol 4-phosphate; D-Bornesitol; L-Bornesitol; 1D-myo-Inositol 3-phosphate; D-myo-Inositol 1,3-bisphosphate; D-myo-Inositol 3,4-bisphosphate; 3D-3,5/4-Trihydroxycyclohexane-1,2-dione; 1D-myo-Inositol 1,3,4,6-tetrakisphosphate; 1D-myo-Inositol 3,4,5,6-tetrakisphosphate; 1-Phosphatidyl-1D-myo-inositol 3-phosphate; D-myo-Inositol 1,2,4,5,6-pentakisphosphate; Inositol 1,2,3,5,6-pentakisphosphate; 1-Phosphatidyl-D-myo-inositol 4,5-bisphosphate; Phosphatidylinositol-3,4,5-trisphosphate; scyllo-Inositol; 2-Deoxy-5-keto-D-gluconic acid; 2-Deoxy-5-keto-D-gluconic acid 6-phosphate; 1-Diphosinositol pentakisphosphate; 5-PP-InsP5; 1-Phosphatidyl-1D-myo-inositol 3,4-bisphosphate; 1D-myo-Inositol 1,4,5,6-tetrakisphosphate; 1-Phosphatidyl-1D-myo-inositol 3,5-bisphosphate; 1-Phosphatidyl-1D-myo-inositol 5-phosphate; 5-Deoxy-D-glucuronate; CDP-1L-myo-inositol; Bis(1L-myo-inositol)-3,1'-phosphate 1-phosphate; 1D-chiro-Inositol; 1-Keto-D-chiro-inositol; 1D-myo-Inositol 1,5-bis(diphosphate) 2,3,4,6-tetrakisphosphate; 3-Dehydro-scyllo-inosose; 5-Dehydro-L-gluconate

[Related pathways]
- Glycolysis / Gluconeogenesis; Citrate cycle (TCA cycle); Pentose and glucuronate interconversions; Glycerophospholipid metabolism
